One subsystem of Gut microbiome atlas model msp_0765, a genome-scale metabolic model of unclassified Prevotellaceae (metagenomic species pangenome msp_0765): 4 reactions.
The model file names no subsystems; reactions are grouped by the subsystem or pathway that their identifiers have in BiGG, VMH, KEGG or MetaCyc, so a group may be only a fragment of its pathway.

reaction | equation | compartment | EC | gene rule | PMID
myo-Inositol 4-phosphate phosphahydrolase | H2O + Inositol 4-phosphate → Phosphate + H+ + L-Inositol | cytosol | 3.1.3.25 | - | -
1-Phosphatidyl-D-myo-inositol inositolphosphohydrolase | H2O + 1-Phosphatidyl-myo-inositol → Inositol 1-phosphate + 1,2-Diacyl-sn-glycerol | cytosol | 3.1.4.3, 4.6.1.13 | - | -
myo-Inositol 1-phosphate phosphahydrolase | H2O + Inositol 1-phosphate → Phosphate + H+ + L-Inositol | cytosol | 3.1.3.25 | - | -
ATP:1-Phosphatidyl-1D-myo-inositol 4-phosphotransferase | ATP + 1-Phosphatidyl-myo-inositol → ADP + Phosphatidylinositol 4-phosphate | cytosol | 2.7.1.67 | - | -

Subsystem: Inositol phosphate metabolism